Lipid metabolism > phytosterol biosynthesis > plant sterol pathway > sterol C-22 desaturase
Oryza brachyantha, MapMan bin assignment (PLAZA 5.0)

Identifier: 5.5.1.9
Parent bin: Lipid metabolism > phytosterol biosynthesis > plant sterol pathway

Genes assigned to this bin (3):
- LOC102709230 (cytochrome P450 710A1-like)
- LOC102711741 (cytochrome P450 710A1-like)
- OB01G17100
